Glycerol degradation via glycerol kinase pathway in Amphritea balenae

Class: Polyol metabolism. Proteins placed by automatic annotation (unreviewed entries).

Sub-pathway: sn-glycerol 3-phosphate from glycerol
Step 1 of 1: glycerol kinase (EC 2.7.1.30). Genes: glpK (EHS89_03570, A0A3P1SXD5)
  glycerol + ATP = sn-glycerol 3-phosphate + ADP + H(+) [RHEA:21644]
